A KEGG organism pathway
Organism: Sulfuricurvum kujiense (Prokaryotes > Bacteria > Campylobacterota > Sulfuricurvum)
Derived from the reference map by orthology, which does not show that the pathway is active here.
Only part of this genome's gene assignments is listed here.

## Reaction sequence 1
(1) Pantothenate => D-4'-Phosphopantothenate. ATP + Pantothenate <=> ADP + D-4'-Phosphopantothenate (R03018, EC 2.7.1.33). Catalysed by type III pantothenate kinase: Sulku_1177.
(2) D-4'-Phosphopantothenate => (R)-4'-Phosphopantothenoyl-L-cysteine. CTP + D-4'-Phosphopantothenate + L-Cysteine <=> CMP + Diphosphate + (R)-4'-Phosphopantothenoyl-L-cysteine (R04231, EC 6.3.2.5). Catalysed by phosphopantothenoylcysteine decarboxylase / phosphopantothenate---cysteine ligase: Phosphopantothenoylcysteine (Sulku_1111).
(3) (R)-4'-Phosphopantothenoyl-L-cysteine => Pantetheine 4'-phosphate. (R)-4'-Phosphopantothenoyl-L-cysteine <=> Pantetheine 4'-phosphate + CO2 (R03269, EC 4.1.1.36). Catalysed by phosphopantothenoylcysteine decarboxylase / phosphopantothenate---cysteine ligase: Phosphopantothenoylcysteine.
(4) Pantetheine 4'-phosphate <=> Dephospho-CoA. ATP + Pantetheine 4'-phosphate <=> Diphosphate + Dephospho-CoA (R03035, EC 2.7.7.3). Catalysed by pantetheine-phosphate adenylyltransferase: Sulku_1236.
(5) Dephospho-CoA => CoA. ATP + Dephospho-CoA <=> ADP + CoA (R00130, EC 2.7.1.24). Catalysed by dephospho-CoA kinase: Sulku_0101.

## Reaction sequence 2 (genes listed for only part of it)
(1) L-Valine <=> 3-Methyl-2-oxobutanoic acid. L-Valine + 2-Oxoglutarate <=> 3-Methyl-2-oxobutanoic acid + L-Glutamate (R01214, EC 2.6.1.42). Catalysed by branched-chain amino acid aminotransferase: Sulku_0230.
(2) 3-Methyl-2-oxobutanoic acid => 2-Dehydropantoate. 5,10-Methylenetetrahydrofolate + 3-Methyl-2-oxobutanoic acid + H2O <=> Tetrahydrofolate + 2-Dehydropantoate (R01226, EC 2.1.2.11). Catalysed by 3-methyl-2-oxobutanoate hydroxymethyltransferase: Sulku_1985.
(3) 2-Dehydropantoate <=> (R)-Pantoate. Reaction R02472.
(4) New starting compound: L-Aspartate => beta-Alanine. L-Aspartate <=> beta-Alanine + CO2 (R00489, EC 4.1.1.11). Catalysed by aspartate 1-decarboxylase: Sulku_2287.
(5) (R)-Pantoate + beta-Alanine => Pantothenate. ATP + (R)-Pantoate + beta-Alanine <=> AMP + Diphosphate + Pantothenate (R02473, EC 6.3.2.1). Catalysed by pantoate--beta-alanine ligase: Sulku_2253.

## Further reactions
- CoA + Apo-[acyl-carrier protein] => Acyl-carrier protein + Adenosine 3',5'-bisphosphate. CoA + Apo-[acyl-carrier protein] <=> Adenosine 3',5'-bisphosphate + Acyl-carrier protein (R01625, EC 2.7.8.7). Catalysed by holo-[acyl-carrier protein] synthase: Sulku_1598.
- Pyruvate => (S)-2-Acetolactate. (S)-2-Acetolactate + CO2 <=> 2 Pyruvate (R00226, EC 2.2.1.6). Catalysed by acetolactate synthase I/II/III large subunit: Sulku_1488; acetolactate synthase I/III small subunit: Sulku_1487.
- (S)-2-Acetolactate => (R)-2,3-Dihydroxy-3-methylbutanoate. (R)-2,3-Dihydroxy-3-methylbutanoate + NADP+ <=> (S)-2-Acetolactate + NADPH + H+ (R04439, EC 1.1.1.86). Catalysed by ketol-acid reductoisomerase: Sulku_0583.
- (R)-2,3-Dihydroxy-3-methylbutanoate => 3-Methyl-2-oxobutanoic acid. (R)-2,3-Dihydroxy-3-methylbutanoate <=> 3-Methyl-2-oxobutanoic acid + H2O (R04441, EC 4.2.1.9). Catalysed by dihydroxy-acid dehydratase: Sulku_2417.
- Pantetheine => Pantetheine 4'-phosphate. ATP + Pantetheine <=> ADP + Pantetheine 4'-phosphate (R02971, EC 2.7.1.33). Catalysed by type III pantothenate kinase: Sulku_1177.
- N-((R)-Pantothenoyl)-L-cysteine => (R)-4'-Phosphopantothenoyl-L-cysteine. ATP + N-((R)-Pantothenoyl)-L-cysteine <=> ADP + (R)-4'-Phosphopantothenoyl-L-cysteine (R04391, EC 2.7.1.33). Catalysed by type III pantothenate kinase: Sulku_1177.

This pathway is Pantothenate and CoA biosynthesis - Sulfuricurvum kujiense.
KEGG pathway sku00770
Class: Metabolism > Metabolism of cofactors and vitamins

## Modules complete in this genome
- Valine/isoleucine biosynthesis, pyruvate => valine / 2-oxobutanoate => isoleucine (M00019)
- Coenzyme A biosynthesis, pantothenate => CoA (M00120)
